Organism: Ovis aries

Receptors in cell-cell communication lists:
1. ENSOARG00020012572: listed by ConnectomeDB2025; inferred from the human pair; PMID 27595232
2. ICAM1: listed by ConnectomeDB2025; inferred from the human pair; PMID 22866263

Ligand: ENSOARG00020008683